Organism: Setaria viridis
Source: MapMan bin assignment (PLAZA 5.0)

Genes assigned to this bin (5):
LOC117845829, LOC117842090, LOC117864301, LOC117848604, LOC117859580

MapMan bin: Protein biosynthesis > ribosome biogenesis > large ribosomal subunit (LSU) > LSU proteome > component RPP2
Identifier: 17.1.2.1.47
Parent bin: Protein biosynthesis > ribosome biogenesis > large ribosomal subunit (LSU) > LSU proteome
